Organism: Oryza sativa Japonica Group
Source: MapMan bin assignment (MapMan store resource 541)

Large subunit (1):
- LOC4328147 (3-isopropylmalate dehydratase large subunit, chloroplastic)

Small subunit (1):
LOC4330192

MapMan bin: Amino acid metabolism > pyruvate group amino acid biosynthesis > pyruvate-derived amino acids > leucine > isopropylmalate isomerase heterodimer
Identifier: 4.3.2.5.2
Parent bin: Amino acid metabolism > pyruvate group amino acid biosynthesis > pyruvate-derived amino acids > leucine
Child terms with annotated genes: Amino acid metabolism > pyruvate group amino acid biosynthesis > pyruvate-derived amino acids > leucine > isopropylmalate isomerase heterodimer > large subunit (1); Amino acid metabolism > pyruvate group amino acid biosynthesis > pyruvate-derived amino acids > leucine > isopropylmalate isomerase heterodimer > small subunit (1)
